Gluconeogenesis in Corallococcus macrosporus DSM 14697

Class: Carbohydrate biosynthesis. Proteins placed by automatic annotation (unreviewed entries).

Member: phosphoenolpyruvate carboxykinase (GTP) (EC 4.1.1.32). Genes: pckG (MYMAC_001266, A0A250JQM2)
  oxaloacetate + GTP = phosphoenolpyruvate + GDP + CO2 [RHEA:10388]
Member: pyruvate, water dikinase (EC 2.7.9.2). Genes: MYMAC_006493 (A0A250K674)
  pyruvate + ATP + H2O = phosphoenolpyruvate + AMP + phosphate + 2 H(+) [RHEA:11364]
Member: glucose-6-phosphate isomerase (EC 5.3.1.9). Genes: pgi (MYMAC_006599, A0A250K5H1)
  alpha-D-glucose 6-phosphate = beta-D-fructose 6-phosphate [RHEA:11816]
Member: triose-phosphate isomerase (EC 5.3.1.1). Genes: tpiA (MYMAC_002781, A0A250JTI1)
  D-glyceraldehyde 3-phosphate = dihydroxyacetone phosphate [RHEA:18585]
